L-leucine biosynthesis in Buchnera aphidicola (Therioaphis trifolii)

Class: Amino-acid biosynthesis. Proteins placed by automatic annotation (unreviewed entries).

Sub-pathway: L-leucine from 3-methyl-2-oxobutanoate
Step 1 of 4: 2-isopropylmalate synthase (EC 2.3.3.13). Genes: leuA (D9V81_01155, A0A4D6YG95)
  3-methyl-2-oxobutanoate + acetyl-CoA + H2O = (2S)-2-isopropylmalate + CoA + H(+) [RHEA:21524]
Step 2 of 4: 3-isopropylmalate dehydratase (EC 4.2.1.33). Genes: leuC (D9V81_01145, A0A4D6YKG8), leuD (D9V81_01140, A0A4D6YM71)
  (2R,3S)-3-isopropylmalate = (2S)-2-isopropylmalate [RHEA:32287]
Step 3 of 4: 3-isopropylmalate dehydrogenase (EC 1.1.1.85). Genes: leuB (D9V81_01150, A0A4D6YDS7)
  (2R,3S)-3-isopropylmalate + NAD(+) = 4-methyl-2-oxopentanoate + CO2 + NADH [RHEA:32271]
